# Cell cycle organisation > mitosis and meiosis > meiotic recombination > meiotic crossover > class I interference-sensitive crossover pathway > transverse filament protein of synaptonemal complex (ZYP1/ZIP1)

Organism: Lolium perenne
Source: MapMan bin assignment (PLAZA 5.0)

Genes assigned to this bin (1):
- V3.Lp_chr2_0G21966

Identifier: 13.3.5.5.1.3
Parent bin: Cell cycle organisation > mitosis and meiosis > meiotic recombination > meiotic crossover > class I interference-sensitive crossover pathway
